EMBL GEMs Streptomyces yeochonensis CN732: Alanine and Aspartate Metabolism
Organism: Streptomyces yeochonensis CN732
5 reactions and 11 genes.
The model file names no subsystems; reactions are grouped by the subsystem or pathway that their identifiers have in BiGG, VMH, KEGG or MetaCyc, so a group may be only a fragment of its pathway.

1. Alanine racemase (ALAR), EC 5.1.1.1
   L-Alanine ⇌ D-Alanine  (cytosol)
   Genes: WP_037912425.1

2. L-alanine transaminase (ALATA_L), EC 2.6.1.2
   2-Oxoglutarate + L-Alanine ⇌ L-Glutamate + Pyruvate  (cytosol)
   Genes: WP_037911158.1

3. Aspartate transaminase (ASPTA), EC 2.6.1.1
   2-Oxoglutarate + L-Aspartate ⇌ L-Glutamate + Oxaloacetate  (cytosol)
   Genes: WP_037908084.1 or WP_037908589.1 or WP_037910556.1 or WP_037911158.1 or WP_037912294.1 or WP_037912905.1 or WP_051950780.1

4. L-asparaginase (ASNN), EC 3.5.1.38
   L-Asparagine + H2O → L-Aspartate + Ammonium  (cytosol)
   Genes: WP_051950928.1 or WP_078901026.1

5. Asparagine synthase (glutamine-hydrolysing) (ASNS1), EC 6.3.5.4
   L-Aspartate + ATP + L-Glutamine + H2O → AMP + L-Asparagine + L-Glutamate + H+ + Diphosphate  (cytosol)
   Genes: WP_037911684.1